Phenylalanine, tyrosine and tryptophan biosynthesis - Haemophilus sp. oral taxon 036
KEGG pathway hay00400
Organism: Haemophilus sp. oral taxon 036 (Prokaryotes > Bacteria > other Gammaproteobacteria > Haemophilus)
Projected from a reference pathway through KEGG orthologs, so not all of it need apply to this organism.
Class: Metabolism > Amino acid metabolism

Shikimate pathway, phosphoenolpyruvate + erythrose-4P => chorismate (module M00022, complete in this genome)
(1) Phosphoenolpyruvate + D-Erythrose 4-phosphate => 2-Dehydro-3-deoxy-D-arabino-heptonate 7-phosphate. Phosphoenolpyruvate + D-Erythrose 4-phosphate + H2O <=> 2-Dehydro-3-deoxy-D-arabino-heptonate 7-phosphate + Orthophosphate (R01826, EC 2.5.1.54). Catalysed by 3-deoxy-7-phosphoheptulonate synthase: C3V42_07845.
(2) 2-Dehydro-3-deoxy-D-arabino-heptonate 7-phosphate => 3-Dehydroquinate. 2-Dehydro-3-deoxy-D-arabino-heptonate 7-phosphate <=> 3-Dehydroquinate + Orthophosphate (R03083, EC 4.2.3.4). Catalysed by 3-dehydroquinate synthase: C3V42_05740.
(3) 3-Dehydroquinate <=> 3-Dehydroshikimate. 3-Dehydroquinate <=> 3-Dehydroshikimate + H2O (R03084, EC 4.2.1.10). Catalysed by 3-dehydroquinate dehydratase II: aroQ (C3V42_02710).
(4) 3-Dehydroshikimate <=> Shikimate. Shikimate + NADP+ <=> 3-Dehydroshikimate + NADPH + H+ (R02413, EC 1.1.1.25). Catalysed by shikimate dehydrogenase: aroE (C3V42_03835), C3V42_04590.
(5) Shikimate => Shikimate 3-phosphate. ATP + Shikimate <=> ADP + Shikimate 3-phosphate (R02412, EC 2.7.1.71). Catalysed by shikimate kinase: C3V42_05735.
(6) Shikimate 3-phosphate <=> 5-O-(1-Carboxyvinyl)-3-phosphoshikimate. Phosphoenolpyruvate + Shikimate 3-phosphate <=> Orthophosphate + 5-O-(1-Carboxyvinyl)-3-phosphoshikimate (R03460, EC 2.5.1.19). Catalysed by 3-phosphoshikimate 1-carboxyvinyltransferase: aroA (C3V42_00530).
(7) 5-O-(1-Carboxyvinyl)-3-phosphoshikimate => Chorismate. 5-O-(1-Carboxyvinyl)-3-phosphoshikimate <=> Chorismate + Orthophosphate (R01714, EC 4.2.3.5). Catalysed by chorismate synthase: C3V42_01605.

Tryptophan biosynthesis, chorismate => tryptophan (module M00023, complete in this genome)
(1) Chorismate => Anthranilate. Chorismate + Ammonia <=> Anthranilate + Pyruvate + H2O (R00985, EC 4.1.3.27). Catalysed by anthranilate synthase component I: C3V42_00120; anthranilate synthase component II: C3V42_00125. Alternatively: Chorismate + L-Glutamine <=> Anthranilate + Pyruvate + L-Glutamate (R00986, EC 4.1.3.27). Catalysed by anthranilate synthase component I: C3V42_00120; anthranilate synthase component II: C3V42_00125.
(2) Anthranilate <=> N-(5-Phospho-D-ribosyl)anthranilate. N-(5-Phospho-D-ribosyl)anthranilate + Diphosphate <=> Anthranilate + 5-Phospho-alpha-D-ribose 1-diphosphate (R01073, EC 2.4.2.18). Catalysed by anthranilate phosphoribosyltransferase: trpD (C3V42_00135).
(3) N-(5-Phospho-D-ribosyl)anthranilate <=> 1-(2-Carboxyphenylamino)-1-deoxy-D-ribulose 5-phosphate (R03509, EC 5.3.1.24). Catalysed by indole-3-glycerol phosphate synthase / phosphoribosylanthranilate isomerase: C3V42_00145.
(4) 1-(2-Carboxyphenylamino)-1-deoxy-D-ribulose 5-phosphate <=> Indoleglycerol phosphate. 1-(2-Carboxyphenylamino)-1-deoxy-D-ribulose 5-phosphate <=> Indoleglycerol phosphate + CO2 + H2O (R03508, EC 4.1.1.48). Catalysed by indole-3-glycerol phosphate synthase / phosphoribosylanthranilate isomerase: C3V42_00145.
(5) Indoleglycerol phosphate <=> L-Tryptophan. L-Serine + Indoleglycerol phosphate <=> L-Tryptophan + D-Glyceraldehyde 3-phosphate + H2O (R02722, EC 4.2.1.20). Catalysed by tryptophan synthase alpha chain: C3V42_08630; tryptophan synthase beta chain: trpB (C3V42_08625).

Phenylalanine biosynthesis, chorismate => phenylpyruvate => phenylalanine (module M00024, partly present)
(1) Chorismate <=> Prephenate (R01715, EC 5.4.99.5). Catalysed by chorismate mutase / prephenate dehydratase: C3V42_01450; chorismate mutase / prephenate dehydrogenase: C3V42_00290.
(2) Prephenate => Phenylpyruvate. Prephenate <=> Phenylpyruvate + H2O + CO2 (R01373, EC 4.2.1.51). Catalysed by chorismate mutase / prephenate dehydratase: C3V42_01450.
(3) Phenylpyruvate <=> L-Phenylalanine. L-Phenylalanine + 2-Oxoglutarate <=> Phenylpyruvate + L-Glutamate (R00694, EC 2.6.1.1, 2.6.1.9). Catalysed by aspartate aminotransferase: C3V42_00095; histidinol-phosphate aminotransferase: C3V42_07345.

Tyrosine biosynthesis, chorismate => HPP => tyrosine (module M00025, partly present)
(1) Chorismate <=> Prephenate. Reaction R01715 (C3V42_01450, C3V42_00290), as in step 1 of module M00024.
(2) Prephenate <=> 3-(4-Hydroxyphenyl)pyruvate. Prephenate + NAD+ <=> 3-(4-Hydroxyphenyl)pyruvate + CO2 + NADH + H+ (R01728, EC 1.3.1.12). Catalysed by chorismate mutase / prephenate dehydrogenase: C3V42_00290.
(3) 3-(4-Hydroxyphenyl)pyruvate <=> L-Tyrosine. L-Tyrosine + 2-Oxoglutarate <=> 3-(4-Hydroxyphenyl)pyruvate + L-Glutamate (R00734, EC 2.6.1.1, 2.6.1.9). Catalysed by aspartate aminotransferase: C3V42_00095; histidinol-phosphate aminotransferase: C3V42_07345.

Further reactions
L-Arogenate => L-Phenylalanine. L-Arogenate <=> L-Phenylalanine + H2O + CO2 (R00691, EC 4.2.1.51). Catalysed by chorismate mutase / prephenate dehydratase: C3V42_01450.
Indoleglycerol phosphate <=> Indole. Indoleglycerol phosphate <=> Indole + D-Glyceraldehyde 3-phosphate (R02340, EC 4.2.1.20). Catalysed by tryptophan synthase alpha chain: C3V42_08630; tryptophan synthase beta chain: trpB.
Indole => L-Tryptophan. L-Serine + Indole <=> L-Tryptophan + H2O (R00674, EC 4.2.1.20). Catalysed by tryptophan synthase alpha chain: C3V42_08630; tryptophan synthase beta chain: trpB.

Modules complete in this genome
Shikimate pathway, phosphoenolpyruvate + erythrose-4P => chorismate (M00022)
Tryptophan biosynthesis, chorismate => tryptophan (M00023)
